Pathway: Pantothenate and CoA biosynthesis - Luteolibacter luteus
KEGG pathway luo00770
Organism: Luteolibacter luteus (Prokaryotes > Bacteria > Verrucomicrobiota > Luteolibacter)
The steps and any description are KEGG's general ones. This genome's genes are matched to them by orthology.
Class: Metabolism > Metabolism of cofactors and vitamins

Pantothenate biosynthesis, valine/L-aspartate => pantothenate (module M00119, complete in this genome):
(1) L-Valine <=> 3-Methyl-2-oxobutanoic acid. L-Valine + 2-Oxoglutarate <=> 3-Methyl-2-oxobutanoic acid + L-Glutamate (R01214, EC 2.6.1.42). Catalysed by branched-chain amino acid aminotransferase: HHL09_03480, ilvE (HHL09_18595).
(2) 3-Methyl-2-oxobutanoic acid => 2-Dehydropantoate. 5,10-Methylenetetrahydrofolate + 3-Methyl-2-oxobutanoic acid + H2O <=> Tetrahydrofolate + 2-Dehydropantoate (R01226, EC 2.1.2.11). Catalysed by 3-methyl-2-oxobutanoate hydroxymethyltransferase: panB (HHL09_02205).
(3) 2-Dehydropantoate <=> (R)-Pantoate. (R)-Pantoate + NADP+ <=> 2-Dehydropantoate + NADPH + H+ (R02472, EC 1.1.1.169). Catalysed by 2-dehydropantoate 2-reductase: HHL09_14290.
(4) New starting compound: L-Aspartate => beta-Alanine. L-Aspartate <=> beta-Alanine + CO2 (R00489, EC 4.1.1.11). Catalysed by aspartate 1-decarboxylase: HHL09_08450.
(5) (R)-Pantoate + beta-Alanine => Pantothenate. ATP + (R)-Pantoate + beta-Alanine <=> AMP + Diphosphate + Pantothenate (R02473, EC 6.3.2.1). Catalysed by pantoate--beta-alanine ligase: HHL09_22335.

Further reactions:
* D-4'-Phosphopantothenate => (R)-4'-Phosphopantothenoyl-L-cysteine. CTP + D-4'-Phosphopantothenate + L-Cysteine <=> CMP + Diphosphate + (R)-4'-Phosphopantothenoyl-L-cysteine (R04231, EC 6.3.2.5). Catalysed by phosphopantothenoylcysteine decarboxylase / phosphopantothenate---cysteine ligase: HHL09_16485.
* (R)-4'-Phosphopantothenoyl-L-cysteine => Pantetheine 4'-phosphate. (R)-4'-Phosphopantothenoyl-L-cysteine <=> Pantetheine 4'-phosphate + CO2 (R03269, EC 4.1.1.36). Catalysed by phosphopantothenoylcysteine decarboxylase / phosphopantothenate---cysteine ligase: HHL09_16485.
* Pantetheine 4'-phosphate <=> Dephospho-CoA. ATP + Pantetheine 4'-phosphate <=> Diphosphate + Dephospho-CoA (R03035, EC 2.7.7.3). Catalysed by pantetheine-phosphate adenylyltransferase: coaD (HHL09_06170).
* Pantothenate => D-4'-Phosphopantothenate. ATP + Pantothenate <=> ADP + D-4'-Phosphopantothenate (R03018, EC 2.7.1.33). Catalysed by type III pantothenate kinase: HHL09_03565.
* 3-Aminopropanal => beta-Alanine. 3-Aminopropanal + NAD+ + H2O <=> beta-Alanine + NADH + H+ (R00904, EC 1.2.1.3). Catalysed by aldehyde dehydrogenase (NAD+): HHL09_08730.
* Pantetheine 4'-phosphate <=> Dephospho-CoA. Dephospho-CoA + H2O <=> Pantetheine 4'-phosphate + AMP (R03036, EC 3.6.1.9). Catalysed by nucleoside triphosphate diphosphatase: mazG (HHL09_06395).
* CoA + Apo-[acyl-carrier protein] => Acyl-carrier protein + Adenosine 3',5'-bisphosphate. CoA + Apo-[acyl-carrier protein] <=> Adenosine 3',5'-bisphosphate + Acyl-carrier protein (R01625, EC 2.7.8.7, 2.7.8.-). Catalysed by holo-[acyl-carrier protein] synthase: acpS (HHL09_01630); 4'-phosphopantetheinyl transferase: HHL09_08850.
* Acyl-carrier protein => Pantetheine 4'-phosphate + Apo-[acyl-carrier protein]. Acyl-carrier protein + H2O <=> Pantetheine 4'-phosphate + Apo-[acyl-carrier protein] (R01623, EC 3.1.4.14). Catalysed by acyl carrier protein phosphodiesterase: HHL09_03485.
* Pyruvate => (S)-2-Acetolactate. (S)-2-Acetolactate + CO2 <=> 2 Pyruvate (R00226, EC 2.2.1.6). Catalysed by acetolactate synthase I/II/III large subunit: ilvB (HHL09_02510); acetolactate synthase I/III small subunit: ilvN (HHL09_02520).
* (S)-2-Acetolactate => (R)-2,3-Dihydroxy-3-methylbutanoate. (R)-2,3-Dihydroxy-3-methylbutanoate + NADP+ <=> (S)-2-Acetolactate + NADPH + H+ (R04439, EC 1.1.1.86). Catalysed by ketol-acid reductoisomerase: ilvC (HHL09_15545).
* (R)-2,3-Dihydroxy-3-methylbutanoate => 3-Methyl-2-oxobutanoic acid. (R)-2,3-Dihydroxy-3-methylbutanoate <=> 3-Methyl-2-oxobutanoic acid + H2O (R04441, EC 4.2.1.9). Catalysed by dihydroxy-acid dehydratase: ilvD (HHL09_11705), ilvD (HHL09_19775).
* Pantetheine => Pantetheine 4'-phosphate. ATP + Pantetheine <=> ADP + Pantetheine 4'-phosphate (R02971, EC 2.7.1.33). Catalysed by type III pantothenate kinase: HHL09_03565.
* N-((R)-Pantothenoyl)-L-cysteine => (R)-4'-Phosphopantothenoyl-L-cysteine. ATP + N-((R)-Pantothenoyl)-L-cysteine <=> ADP + (R)-4'-Phosphopantothenoyl-L-cysteine (R04391, EC 2.7.1.33). Catalysed by type III pantothenate kinase: HHL09_03565.

Modules complete in this genome:
* Valine/isoleucine biosynthesis, pyruvate => valine / 2-oxobutanoate => isoleucine (M00019)
* Pantothenate biosynthesis, valine/L-aspartate => pantothenate (M00119)
